A KEGG organism pathway
Organism: Dyella sp. GSA-30 (Prokaryotes > Bacteria > other Gammaproteobacteria > Dyella)
Derived from the reference map by orthology, which does not show that the pathway is active here.

## Reactions
  L-Arginine <=> D-Arginine (R00567, EC 5.1.1.10). Catalysed by amino-acid racemase: DYGSA30_10130.
  L-Alanine <=> D-Alanine (R00401, EC 5.1.1.1). Catalysed by alanine racemase: alr (DYGSA30_21030).
  D-Alanine => D-Alanyl-D-alanine. ATP + 2 D-Alanine <=> ADP + Orthophosphate + D-Alanyl-D-alanine (R01150, EC 6.3.2.4). Catalysed by D-alanine-D-alanine ligase: ddlB (DYGSA30_46790).
  L-Glutamine <=> D-Glutamine (R00579, EC 5.1.1.10). Catalysed by amino-acid racemase: DYGSA30_10130.
  N-Acetyl-D-glutamate <=> N-Acetyl-L-glutamate (R13097, EC 5.1.1.25). Catalysed by L-Ala-D/L-Glu epimerase / N-acetyl-D-glutamate racemase: tcbD (DYGSA30_15040).
  L-Serine <=> D-Serine (R00589, EC 5.1.1.10). Catalysed by amino-acid racemase: DYGSA30_10130.
  L-Ornithine <=> D-Ornithine (R00672, EC 5.1.1.10). Catalysed by amino-acid racemase: DYGSA30_10130.
  D-Phenylalanine => Phenylpyruvate. D-Phenylalanine + H2O + Quinone <=> Phenylpyruvate + Ammonia + Hydroquinone (R01374, EC 1.4.5.1). Catalysed by D-amino-acid dehydrogenase: dadA (DYGSA30_20870).
  L-Cysteine <=> D-Cysteine (R00903, EC 5.1.1.10). Catalysed by amino-acid racemase: DYGSA30_10130.
  LL-2,6-Diaminoheptanedioate <=> meso-2,6-Diaminoheptanedioate (R02735, EC 5.1.1.7). Catalysed by diaminopimelate epimerase: dapF (DYGSA30_07580).
  meso-2,6-Diaminoheptanedioate => L-Lysine. meso-2,6-Diaminoheptanedioate <=> L-Lysine + CO2 (R00451, EC 4.1.1.20). Catalysed by bifunctional diaminopimelate decarboxylase / aspartate kinase: lysA_2 (DYGSA30_44930).
  L-Lysine <=> D-Lysine (R00460, EC 5.1.1.10). Catalysed by amino-acid racemase: DYGSA30_10130.

Name of this pathway: D-Amino acid metabolism - Dyella sp. GSA-30
KEGG pathway dyg00470
Class: Metabolism > Metabolism of other amino acids
